3-deoxy-D-manno-octulosonate biosynthesis in Galbibacter marinus

Class: Carbohydrate biosynthesis. Proteins placed by automatic annotation (unreviewed entries).

Sub-pathway: 3-deoxy-D-manno-octulosonate from D-ribulose 5-phosphate
Step 2 of 3: 3-deoxy-8-phosphooctulonate synthase (EC 2.5.1.55). Genes: I215_08376 (K2Q353)
  D-arabinose 5-phosphate + phosphoenolpyruvate + H2O = 3-deoxy-alpha-D-manno-2-octulosonate-8-phosphate + phosphate [RHEA:14053]
